EMBL GEMs Porphyrobacter tepidarius DSM 10594: Lipids
Organism: Porphyrobacter tepidarius DSM 10594
5 reactions and 4 genes.
The model file names no subsystems; reactions are grouped by the subsystem or pathway that their identifiers have in BiGG, VMH, KEGG or MetaCyc, so a group may be only a fragment of its pathway.

reaction | equation | compartment | EC | gene rule | PMID
Acetyl CoA C acyltransferase  decanoyl CoA | Acetyl-CoA + Decanoyl CoA <=> 3-Oxododecanoyl-CoA + Coenzyme A | cytosol | 2.3.1.16 | WP_086617037.1 | -
Acetyl CoA C acyltransferase  dodecanoyl CoA | Acetyl-CoA + Dodecanoyl CoA n C120CoA <=> 3-Oxotetradecanoyl-CoA + Coenzyme A | cytosol | - | WP_086617037.1 | -
Acyl CoA dehydrogenase  2 methylbutnoyl CoA | O2 + 2 2-Methylbutanoyl-CoA => 2 H2O + 2 Trans-2-Methylbut-2-enoyl-CoA | cytosol | 1.3.99.2 | WP_086619315.1 | -
Acyl CoA dehydrogenase  decanoyl CoA | Nicotinamide adenine dinucleotide + Decanoyl CoA <=> Trans-Dec-2-enoyl-CoA + H+ + Nicotinamide adenine dinucleotide - reduced | cytosol | 1.1.1, 1.3.99.3 | WP_086617568.1 or WP_086617612.1 | -
Acyl CoA dehydrogenase  dodecanoyl CoA | Nicotinamide adenine dinucleotide + Dodecanoyl CoA n C120CoA <=> H+ + Nicotinamide adenine dinucleotide - reduced + Trans Dodec 2 enoyl CoA | cytosol | - | WP_086617568.1 or WP_086617612.1 | -